Polypeptide chain elongation in Cuscuta australis

Class: Protein biosynthesis. Proteins placed by automatic annotation (unreviewed entries).

Other members. Genes: DM860_016518 (A0A328E3A4), DM860_004488 (A0A328E7Z9), DM860_001804 (A0A328EBB4)
